L-leucine degradation in Tetrahymena thermophila SB210

Class: Amino-acid degradation. Proteins placed by automatic annotation (unreviewed entries).

Sub-pathway: (S)-3-hydroxy-3-methylglutaryl-CoA from 3-isovaleryl-CoA
Step 2 of 3: methylcrotonoyl-CoA carboxylase (EC 6.4.1.4). Genes: TTHERM_00088050 (Q236J1)
  3-methylbut-2-enoyl-CoA + hydrogencarbonate + ATP = 3-methyl-(2E)-glutaconyl-CoA + ADP + phosphate + H(+) [RHEA:13589]
